# Vesicle trafficking > Golgi-ER retrograde trafficking > vesicle tethering > COG tethering complex > component COG6

Organism: Micromonas commoda
Source: MapMan bin assignment (PLAZA 5.0)

Genes assigned to this bin (1):
- MCO03G158

Identifier: 22.2.3.1.6
Parent bin: Vesicle trafficking > Golgi-ER retrograde trafficking > vesicle tethering > COG tethering complex
